MapMan bin: Chromatin organisation > nucleosome remodeling > SWI/SNF chromatin remodeling complexes > BAF-type modules > component BRD
Species: Durio zibethinus
Database: MapMan bin assignment (PLAZA 5.0)
Identifier: 12.4.1.2.2
Parent bin: Chromatin organisation > nucleosome remodeling > SWI/SNF chromatin remodeling complexes > BAF-type modules

Genes assigned to this bin (6):
Duzib052G0460, Duzib248G0426, Duzib132G1240, Duzib213G0265, Duzib093G1480, Duzib116G0459
